Caprolactam degradation - Lysobacter helvus
KEGG pathway lhx00930
Organism: Lysobacter helvus (Prokaryotes > Bacteria > other Gammaproteobacteria > Lysobacter)
Projected from a reference pathway through KEGG orthologs, so not all of it need apply to this organism.
Class: Metabolism > Xenobiotics biodegradation and metabolism

## Reactions
- 5-Carboxy-2-pentenoyl-CoA => (3S)-3-Hydroxyadipyl-CoA. 5-Carboxy-2-pentenoyl-CoA + H2O <=> (3S)-3-Hydroxyadipyl-CoA (R06942, EC 4.2.1.17). Catalysed by 3-hydroxyacyl-CoA dehydrogenase / enoyl-CoA hydratase / 3-hydroxybutyryl-CoA epimerase: fadB_1 (LYSHEL_02240).
- (3S)-3-Hydroxyadipyl-CoA => 3-Oxoadipyl-CoA. (3S)-3-Hydroxyadipyl-CoA + NAD+ <=> 3-Oxoadipyl-CoA + NADH + H+ (R06941, EC 1.1.1.35). Catalysed by 3-hydroxyacyl-CoA dehydrogenase / enoyl-CoA hydratase / 3-hydroxybutyryl-CoA epimerase: fadB_1.
